Organism: Panicum hallii
Source: MapMan bin assignment (PLAZA 5.0)

Component THOC1/HPR1 (1):
Pahal.9G636100

Component THOC2/Tho2 (1):
Pahal.5G043800

Component THOC3/Tex1 (1):
Pahal.2G216200

Component THOC5 (1):
Pahal.1G410600

Component THOC6 (1):
Pahal.2G242000

Component THOC7 (2):
Pahal.9G437600, Pahal.9G628800

MapMan bin: RNA processing > messenger ribonucleoparticle (mRNP) export > TREX/THO mRNP trafficking complex > THO subcomplex
Identifier: 16.10.1.1
Parent bin: RNA processing > messenger ribonucleoparticle (mRNP) export > TREX/THO mRNP trafficking complex
Child terms with annotated genes: RNA processing > messenger ribonucleoparticle (mRNP) export > TREX/THO mRNP trafficking complex > THO subcomplex > component THOC1/HPR1 (1); RNA processing > messenger ribonucleoparticle (mRNP) export > TREX/THO mRNP trafficking complex > THO subcomplex > component THOC2/Tho2 (1); RNA processing > messenger ribonucleoparticle (mRNP) export > TREX/THO mRNP trafficking complex > THO subcomplex > component THOC3/Tex1 (1); RNA processing > messenger ribonucleoparticle (mRNP) export > TREX/THO mRNP trafficking complex > THO subcomplex > component THOC5 (1); RNA processing > messenger ribonucleoparticle (mRNP) export > TREX/THO mRNP trafficking complex > THO subcomplex > component THOC6 (1); RNA processing > messenger ribonucleoparticle (mRNP) export > TREX/THO mRNP trafficking complex > THO subcomplex > component THOC7 (2)
